Carbon fixation in photosynthetic organisms - Methanolobus mangrovi
KEGG pathway mmav00710
Organism: Methanolobus mangrovi (Prokaryotes > Archaea > Methanobacteriota > Methanolobus)
Derived from the reference map by orthology, which does not show that the pathway is active here.
Class: Metabolism > Energy metabolism

## Reductive pentose phosphate cycle (Calvin cycle) (module M00165, partly present)
Step 1: CO2 + D-Ribulose 1,5-bisphosphate => 3-Phospho-D-glycerate. D-Ribulose 1,5-bisphosphate + CO2 + H2O <=> 2 3-Phospho-D-glycerate (R00024, EC 4.1.1.39). Catalysed by ribulose-bisphosphate carboxylase large chain: RE476_03925.
Step 2: 3-Phospho-D-glycerate => 3-Phospho-D-glyceroyl phosphate. ATP + 3-Phospho-D-glycerate <=> ADP + 3-Phospho-D-glyceroyl phosphate (R01512, EC 2.7.2.3). Catalysed by phosphoglycerate kinase: RE476_07540.
Step 3: 3-Phospho-D-glyceroyl phosphate => D-Glyceraldehyde 3-phosphate. D-Glyceraldehyde 3-phosphate + Orthophosphate + NAD+ <=> 3-Phospho-D-glyceroyl phosphate + NADH + H+ (R01061, EC 1.2.1.59). Catalysed by glyceraldehyde-3-phosphate dehydrogenase (NAD(P)+) (phosphorylating): RE476_02090. Alternatively: D-Glyceraldehyde 3-phosphate + Orthophosphate + NADP+ <=> 3-Phospho-D-glyceroyl phosphate + NADPH + H+ (R01063, EC 1.2.1.59). Catalysed by glyceraldehyde-3-phosphate dehydrogenase (NAD(P)+) (phosphorylating): RE476_02090.
Step 4: D-Glyceraldehyde 3-phosphate <=> Glycerone phosphate (R01015, EC 5.3.1.1). Catalysed by triosephosphate isomerase (TIM): tpiA (RE476_08645).
Step 5: D-Glyceraldehyde 3-phosphate + Glycerone phosphate => D-Fructose 1,6-bisphosphate. Reaction R01068. No gene is listed for this step.
Step 6: D-Fructose 1,6-bisphosphate => D-Fructose 6-phosphate. D-Fructose 1,6-bisphosphate + H2O <=> D-Fructose 6-phosphate + Orthophosphate (R00762, EC 3.1.3.11). Catalysed by fructose-1,6-bisphosphatase II: glpX (RE476_07585).
Step 7: D-Fructose 6-phosphate + D-Glyceraldehyde 3-phosphate => D-Erythrose 4-phosphate + D-Xylulose 5-phosphate. Reaction R01067. No gene is listed for this step.
Step 8: D-Erythrose 4-phosphate + Glycerone phosphate => Sedoheptulose 1,7-bisphosphate. Reaction R01829. No gene is listed for this step.
Step 9: From the product of step 7: D-Erythrose 4-phosphate + D-Fructose 6-phosphate => Sedoheptulose 7-phosphate + D-Glyceraldehyde 3-phosphate. Reaction R08575. No gene is listed for this step.
Step 10: From the product of step 8: Sedoheptulose 1,7-bisphosphate => Sedoheptulose 7-phosphate. Reaction R01845. No gene is listed for this step.
Step 11: Sedoheptulose 7-phosphate + D-Glyceraldehyde 3-phosphate => D-Ribose 5-phosphate + D-Xylulose 5-phosphate. Reaction R01641. No gene is listed for this step.
Step 12: D-Ribose 5-phosphate <=> D-Ribulose 5-phosphate (R01056, EC 5.3.1.6). Catalysed by ribose 5-phosphate isomerase A: rpiA (RE476_03035).
Step 13: From the product of step 11: D-Xylulose 5-phosphate => D-Ribulose 5-phosphate. Reaction R01529. No gene is listed for this step.
Step 14: D-Ribulose 5-phosphate => D-Ribulose 1,5-bisphosphate. Reaction R01523. No gene is listed for this step.

## Further reactions
- Oxaloacetate => (S)-Malate. (S)-Malate + NAD+ <=> Oxaloacetate + NADH + H+ (R00342, EC 1.1.1.37). Catalysed by malate dehydrogenase: mdh (RE476_11795).
- Pyruvate => Phosphoenolpyruvate. ATP + Pyruvate + Orthophosphate <=> AMP + Phosphoenolpyruvate + Diphosphate (R00206, EC 2.7.9.1). Catalysed by pyruvate, orthophosphate dikinase: ppdK (RE476_06080).
